indole-3-acetate activation I

Organism: Phaseolus vulgaris
Source: CommonbeanCyc enzyme list, placed on PMN pathways by enzyme name (computationally predicted pathway/genome database)

Steps:
1. indole-3-acetyl-L-leucine + H2O => (indol-3-yl)acetate + L-leucine (EC 3.5.1; RXN-2982)
   enzyme: indole-3-acetyl-L-leucine hydrolase, encoded by Phvul.009G038900
2. indole-3-acetyl-L-alanine + H2O => (indol-3-yl)acetate + L-alanine (EC 3.5.1; RXN-2981)
   enzyme: indole-3-acetyl-L-alanine hydrolase, encoded by Phvul.009G127200

Genes (2): Phvul.009G038900, Phvul.009G127200

Identifier: PWY-1822
Synonyms: IAA biosynthesis from amide-conjugates; IAA biosynthesis from conjugates; IAA deconjugation; indole-3-acetic acid biosynthesis from conjugates; indole-3-acetic acid biosynthesis from amide-conjugates; IAA activation I
Pathway class: Metabolite Activation
Evidence in the reference record: experimental
References: PMID 7792599, 10072397

Summary (from the reference record of this pathway):
In addition to de novo synthesis, IAA could be released from its conjugates. In Arabidopsis, the naturally occurring IAA amide conjugates, IAA-leu and IAA-ala have been reported hydrolyzed to release free IAA.
